Organism: Rattus norvegicus (translated from human by orthology)
Evidence: text mining, prediction, high-throughput screens or automatic expansion of pathway diagrams; not curated as such by hand

Text-mined or predicted regulation:
Transcription factors without a cited paper, each regulates transcription of [this gene product]: A0A8I5ZMQ8, Mitf, Tfap2c [PAZAR, ReMap, DoRothEA confidence B]; A6HB98, Meis1, Nr2f1 [HOCOMOCO, ReMap, DoRothEA confidence C]; A6HC66, A6IHA5, A6JCE7, Arnt, Clock, Ehf, Fli1, Hsf1, Myod1, Ncoa3, Pax8, Pgr, Znf143 [ReMap, DoRothEA confidence D]; A6IHU9, A6KC47, Egr1, Esr1, Fos, Foxa1, Hnf4a, Prdm14 [PAZAR, DoRothEA confidence D]; Myc [JASPAR, ReMap, DoRothEA confidence C]

Target: Phactr3
Identifier: A0A8I6G2L2